Calvin cycle in Bradyrhizobium diazoefficiens USDA 110

Class: Carbohydrate biosynthesis. Proteins placed by automatic annotation (unreviewed entries).

Member: fructose-bisphosphate aldolase (EC 4.1.2.13). Genes: cbbA (H7C7W4), bll1521 (Q89U96)
  beta-D-fructose 1,6-bisphosphate = D-glyceraldehyde 3-phosphate + dihydroxyacetone phosphate [RHEA:14729]
